Organism: Clostridium puniceum. Proteins placed by automatic annotation (unreviewed entries).

Sub-pathway: L-homoserine from L-aspartate
Step 1 of 3: aspartate kinase (EC 2.7.2.4). Genes: lysC (CLPUN_47890, A0A1S8T3Y7), yclM (CLPUN_45920, A0A1S8T726)
  L-aspartate + ATP = 4-phospho-L-aspartate + ADP [RHEA:23776]
Step 2 of 3: aspartate-semialdehyde dehydrogenase (EC 1.2.1.11). Genes: asd_2 (CLPUN_38550, A0A1S8T9Q1)
  L-aspartate 4-semialdehyde + phosphate + NADP(+) = 4-phospho-L-aspartate + NADPH + H(+) [RHEA:24284]
Step 3 of 3: homoserine dehydrogenase (EC 1.1.1.3). Genes: hom (CLPUN_30680, A0A1S8TDZ3)
  L-homoserine + NADP(+) = L-aspartate 4-semialdehyde + NADPH + H(+) [RHEA:15761]

Sub-pathway: L-methionine from L-homocysteine (MetE route)
Step 1 of 1: 5-methyltetrahydropteroyltriglutamate--homocysteine S-methyltransferase (EC 2.1.1.14). Genes: metE_2 (CLPUN_50260, A0A1S8T0D6)
  5-methyltetrahydropteroyltri-L-glutamate + L-homocysteine = tetrahydropteroyltri-L-glutamate + L-methionine [RHEA:21196]

Sub-pathway: L-methionine from L-homocysteine (MetH route)
Step 1 of 1: methionine synthase (EC 2.1.1.13). Genes: metH (CLPUN_42700, A0A1S8T8W6)
  (6S)-5-methyl-5,6,7,8-tetrahydrofolate + L-homocysteine = (6S)-5,6,7,8-tetrahydrofolate + L-methionine [RHEA:11172]

Sub-pathway: O-acetyl-L-homoserine from L-homoserine
Step 1 of 1: homoserine O-acetyltransferase (EC 2.3.1.31). Genes: metA (CLPUN_01120, A0A1S8TXU2)
  L-homoserine + acetyl-CoA = O-acetyl-L-homoserine + CoA [RHEA:13701]

Pathway: L-methionine biosynthesis via de novo pathway (amino-acid biosynthesis) in Clostridium puniceum.
